Regulon: Kalax.0048s0128 targets
Species: Kalanchoe marnieriana
Database: PlantRegMap
Method: promoter scan with the factor's binding motif, no further support

Genes with the motif in their promoter (705):
Kalax.0629s0011, Kalax.0283s0030, Kalax.0005s0131, Kalax.0745s0004, Kalax.0025s0083, Kalax.0015s0137, Kalax.0053s0104, Kalax.0300s0036, Kalax.0747s0015, Kalax.0730s0010, Kalax.0233s0058, Kalax.1620s0005, Kalax.0493s0027, Kalax.0234s0066, Kalax.0013s0031, Kalax.0864s0011, Kalax.0086s0052, Kalax.0065s0078, Kalax.0045s0144, Kalax.0143s0043, Kalax.0016s0231, Kalax.0069s0056, Kalax.0142s0072, Kalax.1058s0007, Kalax.0429s0011,
Kalax.0135s0018, Kalax.1331s0003, Kalax.0190s0007, Kalax.0234s0033, Kalax.0042s0110, Kalax.0670s0025, Kalax.0125s0033, Kalax.0006s0194, Kalax.0298s0012, Kalax.0116s0056, Kalax.0258s0055, Kalax.0095s0036, Kalax.0122s0008, Kalax.0196s0072, Kalax.0545s0006, Kalax.0850s0005, Kalax.0002s0119, Kalax.0608s0012, Kalax.0089s0005, Kalax.0173s0002, Kalax.0155s0060, Kalax.0113s0012, Kalax.0319s0004, Kalax.0822s0010, Kalax.0233s0019,
Kalax.0314s0037, Kalax.0943s0017, Kalax.0747s0016, Kalax.0637s0006, Kalax.0028s0141, Kalax.0646s0009, Kalax.1196s0002, Kalax.0387s0008, Kalax.0066s0075, Kalax.0752s0009, Kalax.0450s0036, Kalax.0328s0043, Kalax.0499s0005, Kalax.0027s0046, Kalax.0860s0012, Kalax.0140s0085, Kalax.0475s0027, Kalax.0990s0004, Kalax.0067s0117, Kalax.0020s0194, Kalax.0164s0015, Kalax.0146s0018, Kalax.0743s0009, Kalax.0033s0125, Kalax.0123s0046,
Kalax.0864s0009, Kalax.0020s0185, Kalax.0552s0022, Kalax.1006s0010, Kalax.0052s0074, Kalax.0873s0005, Kalax.0659s0004, Kalax.0035s0102, Kalax.1441s0001, Kalax.0016s0008, Kalax.0408s0007, Kalax.1102s0005, Kalax.0604s0008, Kalax.0025s0143, Kalax.0299s0026, Kalax.0333s0034, Kalax.0573s0012, Kalax.0046s0031, Kalax.0874s0013, Kalax.0808s0003, Kalax.0373s0023, Kalax.0136s0028, Kalax.0990s0003, Kalax.0773s0002, Kalax.0186s0063,
Kalax.0007s0130, Kalax.0086s0098, Kalax.0171s0010, Kalax.0091s0069, Kalax.0129s0005, Kalax.0290s0004, Kalax.0053s0058, Kalax.0038s0153, Kalax.0049s0037, Kalax.0202s0023, Kalax.0860s0008, Kalax.0544s0013, Kalax.0248s0025, Kalax.0220s0053, Kalax.0047s0032, Kalax.0030s0116, Kalax.0050s0038, Kalax.1115s0002, Kalax.0555s0014, Kalax.0109s0010, Kalax.0282s0003, Kalax.0918s0013, Kalax.0366s0017, Kalax.1497s0003, Kalax.0061s0063,
Kalax.0330s0016, Kalax.0620s0004, Kalax.0331s0016, Kalax.0313s0017, Kalax.0082s0063, Kalax.0020s0048, Kalax.0142s0031, Kalax.1691s0001, Kalax.0023s0024, Kalax.0446s0007, Kalax.0947s0004, Kalax.0008s0016, Kalax.0037s0118, Kalax.0029s0005, Kalax.0365s0031, Kalax.0604s0017, Kalax.0027s0015, Kalax.0215s0039, Kalax.1091s0011, Kalax.0290s0024, Kalax.0287s0027, Kalax.0187s0063, Kalax.0186s0011, Kalax.0198s0039, Kalax.0136s0053,
Kalax.0388s0044, Kalax.0075s0029, Kalax.0310s0051, Kalax.0781s0005, Kalax.0136s0023, Kalax.0799s0002, Kalax.0382s0022, Kalax.0078s0053, Kalax.0878s0008, Kalax.0062s0069, Kalax.0172s0049, Kalax.0654s0003, Kalax.0051s0039, Kalax.0050s0112, Kalax.0261s0006, Kalax.0017s0131, Kalax.0568s0035, Kalax.0252s0039, Kalax.0241s0017, Kalax.0375s0035, Kalax.0191s0051, Kalax.0540s0020, Kalax.0030s0110, Kalax.0009s0275, Kalax.0137s0081,
Kalax.0012s0005, Kalax.0214s0023, Kalax.0045s0124, Kalax.0004s0313, Kalax.0557s0018, Kalax.0212s0010, Kalax.0025s0080, Kalax.0049s0027, Kalax.0271s0033, Kalax.0121s0064, Kalax.0164s0039, Kalax.0287s0019, Kalax.0020s0075, Kalax.0098s0002, Kalax.0033s0145, Kalax.0485s0013, Kalax.0047s0120, Kalax.0417s0015, Kalax.1786s0001, Kalax.0005s0067, Kalax.0006s0173, Kalax.0124s0053, Kalax.0424s0004, Kalax.0181s0051, Kalax.0017s0156,
Kalax.1126s0004, Kalax.0439s0013, Kalax.0237s0014, Kalax.0020s0180, Kalax.0283s0026, Kalax.0027s0025, Kalax.1081s0018, Kalax.0450s0029, Kalax.0259s0017, Kalax.1177s0007, Kalax.0132s0023, Kalax.0688s0010, Kalax.0484s0015, Kalax.0177s0009, Kalax.0916s0002, Kalax.0193s0020, Kalax.0423s0004, Kalax.0063s0017, Kalax.0102s0081, Kalax.0008s0103, Kalax.0261s0040, Kalax.0558s0006, Kalax.0018s0078, Kalax.0588s0015, Kalax.0470s0019,
Kalax.0367s0011, Kalax.0461s0033, Kalax.0598s0020, Kalax.0083s0004, Kalax.0558s0007, Kalax.0882s0004, Kalax.0020s0169, Kalax.1156s0007, Kalax.0863s0009, Kalax.0545s0031, Kalax.0555s0024, Kalax.0242s0031, Kalax.0084s0011, Kalax.1007s0002, Kalax.0618s0015, Kalax.0328s0030, Kalax.0494s0001, Kalax.0052s0125, Kalax.0079s0038, Kalax.0095s0089, Kalax.0151s0042, Kalax.0012s0071, Kalax.0016s0156, Kalax.1354s0006, Kalax.0172s0051,
Kalax.0731s0001, Kalax.0038s0169, Kalax.0119s0003, Kalax.0969s0005, Kalax.0787s0002, Kalax.0639s0010, Kalax.0003s0312, Kalax.0727s0009, Kalax.0034s0182, Kalax.0137s0027, Kalax.0450s0037, Kalax.0025s0116, Kalax.0471s0009, Kalax.0229s0066, Kalax.0115s0055, Kalax.0138s0056, Kalax.0061s0065, Kalax.0063s0053, Kalax.0446s0001, Kalax.0241s0014, Kalax.0371s0019, Kalax.0140s0067, Kalax.0336s0021, Kalax.0739s0021, Kalax.0100s0056,
Kalax.0323s0009, Kalax.0384s0017, Kalax.1397s0003, Kalax.0322s0051, Kalax.0006s0087, Kalax.0069s0030, Kalax.0095s0070, Kalax.0272s0031, Kalax.0410s0015, Kalax.0041s0117, Kalax.0098s0050, Kalax.0857s0013, Kalax.0986s0002, Kalax.0119s0058, Kalax.0061s0088, Kalax.0010s0111, Kalax.0658s0007, Kalax.0437s0003, Kalax.0278s0025, Kalax.0144s0031, Kalax.0147s0029, Kalax.1136s0006, Kalax.0159s0049, Kalax.0033s0044, Kalax.0785s0032,
Kalax.0428s0019, Kalax.0299s0027, Kalax.0242s0022, Kalax.0302s0012, Kalax.0500s0007, Kalax.0430s0009, Kalax.0005s0052, Kalax.0416s0033, Kalax.0408s0038, Kalax.0113s0014, Kalax.0071s0079, Kalax.0315s0040, Kalax.0093s0081, Kalax.2057s0001, Kalax.0876s0002, Kalax.0373s0040, Kalax.0437s0032, Kalax.1100s0003, Kalax.0003s0027, Kalax.0451s0039, Kalax.0315s0027, Kalax.0206s0008, Kalax.0017s0166, Kalax.0056s0128, Kalax.0020s0159,
Kalax.0280s0018, Kalax.0142s0054, Kalax.0515s0002, Kalax.1700s0003, Kalax.0256s0005, Kalax.0151s0055, Kalax.0339s0001, Kalax.0289s0026, Kalax.0076s0002, Kalax.0643s0027, Kalax.0009s0267, Kalax.0895s0004, Kalax.0103s0059, Kalax.0046s0039, Kalax.0326s0019, Kalax.0158s0046, Kalax.0014s0029, Kalax.0725s0010, Kalax.0395s0001, Kalax.0501s0022, Kalax.1025s0009, Kalax.0721s0009, Kalax.0430s0032, Kalax.0735s0005, Kalax.0028s0158,
Kalax.0004s0111, Kalax.0150s0015, Kalax.0098s0055, Kalax.0027s0047, Kalax.0266s0037, Kalax.0251s0003, Kalax.0495s0025, Kalax.0084s0050, Kalax.0366s0045, Kalax.2060s0001, Kalax.0607s0008, Kalax.0058s0106, Kalax.0064s0103, Kalax.0351s0023, Kalax.0467s0023, Kalax.0210s0052, Kalax.0089s0106, Kalax.1928s0001, Kalax.0038s0034, Kalax.0189s0052, Kalax.0110s0047, Kalax.0015s0169, Kalax.0042s0100, Kalax.0204s0068, Kalax.0117s0001,
Kalax.0229s0059, Kalax.0246s0017, Kalax.0425s0021, Kalax.0319s0036, Kalax.0350s0025, Kalax.0002s0110, Kalax.0227s0045, Kalax.0190s0057, Kalax.0060s0053, Kalax.0338s0009, Kalax.0171s0038, Kalax.0037s0106, Kalax.0090s0069, Kalax.0008s0063, Kalax.0150s0046, Kalax.0120s0037, Kalax.0256s0004, Kalax.0008s0147, Kalax.0061s0149, Kalax.0547s0008, Kalax.0634s0010, Kalax.0210s0069, Kalax.0008s0137, Kalax.0261s0020, Kalax.0066s0094,
Kalax.0009s0244, Kalax.0090s0073, Kalax.0950s0002, Kalax.0065s0013, Kalax.0258s0080, Kalax.0014s0140, Kalax.0539s0009, Kalax.0847s0022, Kalax.0014s0096, Kalax.0013s0118, Kalax.0049s0050, Kalax.1118s0001, Kalax.0293s0008, Kalax.0270s0002, Kalax.0107s0096, Kalax.0282s0011, Kalax.0155s0057, Kalax.0074s0051, Kalax.0089s0051, Kalax.0036s0111, Kalax.0204s0046, Kalax.0254s0030, Kalax.0006s0165, Kalax.0598s0009, Kalax.0388s0038,
Kalax.0377s0030, Kalax.0238s0041, Kalax.0701s0011, Kalax.0009s0253, Kalax.1261s0007, Kalax.0614s0006, Kalax.0701s0012, Kalax.0256s0044, Kalax.0543s0037, Kalax.0060s0050, Kalax.0003s0001, Kalax.0409s0035, Kalax.0870s0010, Kalax.0020s0127, Kalax.0137s0079, Kalax.0063s0105, Kalax.0124s0033, Kalax.0004s0088, Kalax.0868s0001, Kalax.1118s0014, Kalax.0319s0021, Kalax.0014s0117, Kalax.0987s0008, Kalax.0172s0064, Kalax.0478s0030,
Kalax.0091s0005, Kalax.0048s0029, Kalax.0064s0116, Kalax.0854s0003, Kalax.0203s0020, Kalax.0060s0052, Kalax.0047s0006, Kalax.0162s0037, Kalax.0441s0049, Kalax.0502s0019, Kalax.0389s0004, Kalax.0483s0014, Kalax.0492s0004, Kalax.0193s0056, Kalax.0653s0011, Kalax.1091s0012, Kalax.0032s0139, Kalax.0334s0010, Kalax.0662s0002, Kalax.0125s0034, Kalax.0472s0022, Kalax.0140s0009, Kalax.0955s0018, Kalax.0829s0005, Kalax.0106s0060,
Kalax.0334s0020, Kalax.0963s0005, Kalax.0010s0176, Kalax.0542s0011, Kalax.1142s0014, Kalax.0179s0025, Kalax.0372s0005, Kalax.1270s0008, Kalax.0019s0034, Kalax.0186s0061, Kalax.0681s0011, Kalax.0225s0022, Kalax.0002s0059, Kalax.0046s0051, Kalax.1861s0001, Kalax.0451s0048, Kalax.0701s0013, Kalax.0056s0104, Kalax.0192s0050, Kalax.0030s0050, Kalax.1313s0004, Kalax.0268s0010, Kalax.1209s0007, Kalax.0218s0011, Kalax.0342s0012,
Kalax.0388s0007, Kalax.1273s0007, Kalax.0696s0020, Kalax.0177s0031, Kalax.0234s0032, Kalax.0062s0072, Kalax.0167s0067, Kalax.0040s0004, Kalax.0649s0007, Kalax.0231s0018, Kalax.0019s0022, Kalax.0517s0012, Kalax.0014s0122, Kalax.1616s0002, Kalax.0911s0016, Kalax.1250s0002, Kalax.0222s0042, Kalax.0001s0126, Kalax.0608s0014, Kalax.1251s0008, Kalax.0241s0065, Kalax.0331s0023, Kalax.0042s0108, Kalax.0049s0131, Kalax.0156s0039,
Kalax.0411s0017, Kalax.0001s0146, Kalax.0450s0016, Kalax.0172s0011, Kalax.1135s0004, Kalax.0575s0007, Kalax.0050s0053, Kalax.0042s0140, Kalax.0231s0037, Kalax.0548s0017, Kalax.0086s0031, Kalax.0485s0039, Kalax.0025s0115, Kalax.1450s0002, Kalax.0640s0019, Kalax.0038s0096, Kalax.0904s0001, Kalax.0215s0037, Kalax.0225s0048, Kalax.0361s0043, Kalax.1336s0004, Kalax.0061s0133, Kalax.0013s0142, Kalax.0643s0025, Kalax.0057s0089,
Kalax.0244s0003, Kalax.0016s0245, Kalax.0230s0027, Kalax.0450s0035, Kalax.0020s0049, Kalax.0051s0025, Kalax.0039s0112, Kalax.0092s0008, Kalax.0019s0119, Kalax.0002s0037, Kalax.1170s0003, Kalax.0111s0010, Kalax.0024s0188, Kalax.0056s0009, Kalax.0036s0097, Kalax.0356s0039, Kalax.0284s0011, Kalax.0491s0025, Kalax.0075s0075, Kalax.0345s0034, Kalax.0069s0081, Kalax.0128s0066, Kalax.0299s0010, Kalax.0034s0074, Kalax.0544s0034,
Kalax.0545s0015, Kalax.0276s0004, Kalax.0045s0145, Kalax.0262s0045, Kalax.0012s0021, Kalax.0063s0091, Kalax.0681s0003, Kalax.0072s0080, Kalax.1009s0002, Kalax.0050s0013, Kalax.0041s0063, Kalax.0135s0008, Kalax.0671s0007, Kalax.0004s0038, Kalax.0005s0107, Kalax.0167s0064, Kalax.0643s0009, Kalax.1098s0002, Kalax.0791s0018, Kalax.0057s0064, Kalax.0120s0063, Kalax.0116s0027, Kalax.0178s0045, Kalax.0016s0159, Kalax.0012s0122,
Kalax.0191s0027, Kalax.0075s0028, Kalax.0128s0050, Kalax.0746s0019, Kalax.0317s0002, Kalax.0022s0156, Kalax.0024s0130, Kalax.0660s0024, Kalax.0329s0002, Kalax.0659s0017, Kalax.0056s0076, Kalax.0012s0117, Kalax.0056s0056, Kalax.0904s0011, Kalax.0973s0009, Kalax.0688s0014, Kalax.0125s0004, Kalax.0833s0001, Kalax.1559s0002, Kalax.0126s0081, Kalax.1220s0001, Kalax.0087s0083, Kalax.0541s0019, Kalax.0420s0049, Kalax.0393s0011,
Kalax.0022s0085, Kalax.0035s0078, Kalax.0006s0085, Kalax.0047s0086, Kalax.0126s0066, Kalax.0003s0238, Kalax.0061s0153, Kalax.0076s0081, Kalax.0189s0020, Kalax.0003s0137, Kalax.0467s0017, Kalax.0007s0191, Kalax.0026s0161, Kalax.0124s0009, Kalax.0816s0006, Kalax.0575s0004, Kalax.1485s0003, Kalax.0069s0023, Kalax.0234s0038, Kalax.0058s0014, Kalax.0387s0003, Kalax.0089s0004, Kalax.0268s0008, Kalax.0028s0103, Kalax.0006s0141,
Kalax.0143s0034, Kalax.0560s0011, Kalax.0946s0009, Kalax.0299s0011, Kalax.0036s0118, Kalax.0271s0007, Kalax.0019s0076, Kalax.0156s0076, Kalax.0015s0111, Kalax.0390s0008, Kalax.1112s0004, Kalax.0492s0008, Kalax.0301s0017, Kalax.0116s0038, Kalax.0911s0009, Kalax.0497s0019, Kalax.0070s0045, Kalax.0171s0015, Kalax.0232s0008, Kalax.1176s0009, Kalax.1096s0002, Kalax.0744s0002, Kalax.1283s0004, Kalax.0288s0013, Kalax.0057s0025,
Kalax.0160s0010, Kalax.0670s0010, Kalax.0135s0038, Kalax.0693s0011, Kalax.0135s0001, Kalax.0911s0015, Kalax.0199s0061, Kalax.0956s0010, Kalax.0218s0012, Kalax.0141s0042, Kalax.0918s0007, Kalax.0192s0012, Kalax.0266s0033, Kalax.0019s0157, Kalax.0649s0005, Kalax.0019s0045, Kalax.1218s0008, Kalax.0513s0024, Kalax.0303s0047, Kalax.0354s0008, Kalax.0078s0055, Kalax.0271s0027, Kalax.0067s0129, Kalax.0639s0011, Kalax.0129s0034,
Kalax.1206s0011, Kalax.0277s0020, Kalax.0597s0003, Kalax.0295s0031, Kalax.0437s0036
